Organism: Physcomitrella patens
Source: MossCyc enzyme list, placed on PMN pathways by enzyme name (computationally predicted pathway/genome database)

Steps:
1. 1,2-dipalmitoyl-phosphatidylcholine + H2O => 1-16:0-2-lysophosphatidylcholine + palmitate + H+ (EC 3.1.1.4)
   no enzyme is linked to this step in the database
   follows step 2
2. 1-16:0-2-lysophosphatidylcholine + palmitoyl-CoA <=> 1,2-dipalmitoyl-phosphatidylcholine + coenzyme A (EC 2.3.1.23)
   no enzyme is linked to this step in the database
   follows step 3
3. a phosphatidylcholine + a 1,2-diacyl-sn-glycerol => a triacyl-sn-glycerol + a 2-lysophosphatidylcholine (EC 2.3.1.158)
   enzyme: Phospholipid:diacylglycerol acyltransferase, encoded by Pp3c2_20030, Pp3c16_20320

Genes (2): Pp3c2_20030, Pp3c16_20320

The pathway described above is: phospholipid remodeling (phosphatidylcholine, yeast)

Identifier: PWY-7416
Pathway class: Phosphatidylcholine Biosynthesis
Linked pathways: 1,2-dipalmitoyl-phosphatidylcholine -> phosphatidylcholine biosynthesis V
Evidence in the reference record: experimental
References: PMID 22345606, 14321173, 31173, 14413818, 17726007, 16339082, 22090344, 19608739, 7871882, 16135509, 16267052, 20332534, 9930410, 15588229

Summary (from the reference record of this pathway):
The homeostasis of glycerophospholipids constitutes an indispensable element for buildup, maintenance and component dynamics of cell membranes in all organisms. The many different phospholipid molecular species found in yeast basically vary in their composition of fatty acids esterified to the sn-1 and sn-2 position of a phosphorylated glycerol and a head group which can either be a choline, ethanolamine, L-serine, myo-inositol or the one phospholipid without a head group, i.e. phosphatidate (for example 1-18:1-2-18:1-phosphatidylethanolamine) [PMID 14321173, 22345606]. After the de novo synthesis of phospholipids in the Kennedy pathway (see diacylglycerol and triacylglycerol biosynthesis, phosphatidylcholine biosynthesis I) glycerophospholipids can be degraded (see triacylglycerol degradation, phospholipids degradation) and remodeled (this pathway; see also phospholipid remodeling (phosphatidylethanolamine) and phospholipid remodeling (phosphatidate)). The latter has been proposed by William E.M. Lands [PMID 14413818] who describes in the eponymous 'Lands cycle' a de-acylation-re-acylation process of phospholipids typically characterized by saturated acyl chains at the sn-1 and unsaturated acyl chains at the sn-2 position [PMID 7871882].

This remodeling process starts with the de-acylation at the sn-2 position of phospholipids catalyzed by phospholipases (e.g. phospholipase A2) generating the corresponding lyso-phospholipids. The resulting lyso-phospholipids represent the substrates for acyl-CoA dependent lyso-phospholipid acyltransferases or phospholipid transacylases which can re-acylate the sn-2 position. Generally, the Lands cycle constitutes an exchange of fatty acids at the sn-2 position which is an substantial factor in the maintenance of the homeostasis of phospholipids [PMID 17010666]. This de- and re-acylation process translates into many physiological functions, for example increasing membrane fluidity through a higher percentage of unsaturated acyl chains, re-esterification of exogenous lyso-phospholipids [PMID 17726007], buffering excess toxic fatty acids [PMID 22090344, 19608739] and maintenance of the intrinsic membrane curvature necessary to preserve membrane integrity [PMID 16339082, 31173].

In the phosphatidylcholine remodeling pathway the de-acylation of 1,2-dipalmitoyl-phosphatidylcholine is catalyzed by the phospholipase A2 activity of the triacylglycerol lipase TGL4p [PMID 16135509, 16267052, 20332534] whereas the re-acylation of 1-16:0-2-lysophosphatidylcholine is carried out by the acyl-CoA dependent lyso-phosphatidylcholine acyltransferase (TAZ1p) [PMID 9930410, 15588229]. Phosphatidylcholine (PC) is a very dominant phospholipid species in membranes of most eukaryotic organisms [PMID 17010666] and as such its homeostasis must be under a very tight control to ensure the proper functioning of cell membranes [PMID 16339082].
